O-Antigen nucleotide sugar biosynthesis - Corynebacterium marinum
KEGG pathway cmq00541
Organism: Corynebacterium marinum (Prokaryotes > Bacteria > Actinomycetota > Corynebacterium)
Derived from the reference map by orthology, which does not show that the pathway is active here.
Class: Metabolism > Glycan biosynthesis and metabolism

dTDP-L-Rha biosynthesis, Glc-1P => dTDP-L-Rha (module M00793, complete in this genome)
(1) D-Glucose 1-phosphate => dTDP-glucose. dTTP + D-Glucose 1-phosphate <=> Diphosphate + dTDP-glucose (R02328, EC 2.7.7.24). Catalysed by glucose-1-phosphate thymidylyltransferase: rmlA (B840_01330).
(2) dTDP-glucose => dTDP-4-oxo-6-deoxy-D-glucose. dTDP-glucose <=> dTDP-4-oxo-6-deoxy-D-glucose + H2O (R06513, EC 4.2.1.46). Catalysed by dTDP-glucose 4,6-dehydratase: rmlB (B840_01340).
(3) dTDP-4-oxo-6-deoxy-D-glucose <=> dTDP-4-dehydro-beta-L-rhamnose (R06514, EC 5.1.3.13). Catalysed by dTDP-4-dehydrorhamnose 3,5-epimerase/reductase: B840_01335.
(4) dTDP-4-dehydro-beta-L-rhamnose => dTDP-L-rhamnose. dTDP-L-rhamnose + NADP+ <=> dTDP-4-dehydro-beta-L-rhamnose + NADPH + H+ (R02777, EC 1.1.1.133). Catalysed by dTDP-4-dehydrorhamnose 3,5-epimerase/reductase: B840_01335.

UDP-GalNAcA biosynthesis, UDP-GlcNAc => UDP-GalNAcA (module M01036, partly present)
(1) UDP-N-acetyl-alpha-D-glucosamine => UDP-N-acetyl-2-amino-2-deoxy-D-glucuronate. UDP-N-acetyl-alpha-D-glucosamine + 2 NAD+ + H2O <=> UDP-N-acetyl-2-amino-2-deoxy-D-glucuronate + 2 NADH + 2 H+ (R00421, EC 1.1.1.136). Catalysed by UDP-N-acetyl-D-glucosamine/UDP-N-acetyl-D-galactosamine dehydrogenase: vipA (B840_08925).
(2) UDP-N-acetyl-2-amino-2-deoxy-D-glucuronate <=> UDP-N-acetyl-D-galactosaminuronic acid. Reaction R08706. No gene is listed for this step.
(3) From the substrate of step 1: UDP-N-acetyl-alpha-D-glucosamine => UDP-N-acetyl-D-galactosamine. Reaction R00418. No gene is listed for this step.
(4) UDP-N-acetyl-D-galactosamine => UDP-N-acetyl-D-galactosaminuronic acid. UDP-N-acetyl-D-galactosamine + 2 NAD+ + H2O <=> UDP-N-acetyl-D-galactosaminuronic acid + 2 NADH + 2 H+ (R06894, EC 1.1.1.-). Catalysed by UDP-N-acetyl-D-glucosamine/UDP-N-acetyl-D-galactosamine dehydrogenase: vipA.

Further reactions
UDP-glucose => UDP-glucuronate. UDP-glucose + H2O + 2 NAD+ <=> UDP-glucuronate + 2 NADH + 2 H+ (R00286, EC 1.1.1.22). Catalysed by UDPglucose 6-dehydrogenase: B840_11470.
D-Glucose 1-phosphate <=> UDP-glucose. UTP + D-Glucose 1-phosphate <=> Diphosphate + UDP-glucose (R00289, EC 2.7.7.9). Catalysed by UTP--glucose-1-phosphate uridylyltransferase: gtaB (B840_03455).
N-Acetyl-alpha-D-glucosamine 1-phosphate => UDP-N-acetyl-alpha-D-glucosamine. UTP + N-Acetyl-alpha-D-glucosamine 1-phosphate <=> Diphosphate + UDP-N-acetyl-alpha-D-glucosamine (R00416, EC 2.7.7.23). Catalysed by bifunctional UDP-N-acetylglucosamine pyrophosphorylase / glucosamine-1-phosphate N-acetyltransferase: glmU (B840_03740).

Other genes on the map
B840_08930: GDP-D-mannose dehydratase [K01784; EC 5.1.3.2]
galE1 (B840_01310): UDP-glucose 4-epimerase [K01784; EC 5.1.3.2]
galE (B840_07265): UDP-glucose 4-epimerase [K01784; EC 5.1.3.2]
glf (B840_11700): UDP-galactopyranose mutase [K01854; EC 5.4.99.9]
manA (B840_02705): putative mannose-6-phosphate isomerase [K01809; EC 5.3.1.8]
pmmB (B840_07920): phosphomannomutase [K01840; EC 5.4.2.8]
pmmA (B840_02695): phosphomannomutase [K01840; EC 5.4.2.8]

Modules complete in this genome
dTDP-L-Rha biosynthesis, Glc-1P => dTDP-L-Rha (M00793)
